Trehalose biosynthesis in Aeromicrobium phragmitis

Class: Glycan biosynthesis. Proteins placed by automatic annotation (unreviewed entries).

Member: trehalose-phosphatase (EC 3.1.3.12). Genes: otsB (D9V41_13170, A0A3L8PIJ7)
  alpha,alpha-trehalose 6-phosphate + H2O = alpha,alpha-trehalose + phosphate [RHEA:23420]
Other members. Genes: treZ (D9V41_01575, A0A3L8PPM4)
